Organism: Ceratophyllum demersum
Source: MapMan bin assignment (PLAZA 5.0)

Genes assigned to this bin (1):
- CDE02G2450

MapMan bin: Cell cycle organisation > germline development > gamete fusion > gamete interaction factor (EC1)
Identifier: 13.7.2.4
Parent bin: Cell cycle organisation > germline development > gamete fusion
